Organism: Flavisolibacter tropicus LCS9, genome GCF_001644645.1 (Bacteroidota); 7 of 13 orthologous groups of one pathway present.

- PanB, Ketopantoate hydroxymethyltransferase (COG0413; EC 2.1.2.11): SY85_RS01780 (WP_066401506.1, 271 aa)
  (6R)-5,10-methylene-5,6,7,8-tetrahydrofolate + 3-methyl-2-oxobutanoate + H2O = 2-dehydropantoate + (6S)-5,6,7,8-tetrahydrofolate
- PanD, Aspartate 1-decarboxylase (COG0853; EC 4.1.1.11): SY85_RS01805 (WP_066401510.1, 114 aa), SY85_RS04025 (WP_066401918.1, 121 aa)
  L-aspartate + H(+) = beta-alanine + CO2
- GadA, Aspartate 1-decarboxylase (COG0076; EC 4.1.1.11): SY85_RS00410 (WP_066401258.1, 493 aa), SY85_RS10245 (WP_066404180.1, 472 aa), SY85_RS16740 (WP_066406028.1, 472 aa), SY85_RS24835 (WP_066409095.1, 379 aa)
  L-aspartate + H(+) = beta-alanine + CO2
- PanC, Pantothenate synthetase (pantoate--beta-alanine ligase, AMP-forming) (COG0414; EC 6.3.2.1): SY85_RS01810 (WP_066401511.1, 278 aa)
  (R)-pantoate + beta-alanine + ATP = (R)-pantothenate + AMP + diphosphate + H(+)
- CoaBC, Phosphopantothenoylcysteine synthetase (COG0452; EC 4.1.1.36;EC 6.3.2.5): SY85_RS08800 (WP_066403649.1, 395 aa)
  N-[(R)-4-phosphopantothenoyl]-L-cysteine + H(+) = (R)-4'-phosphopantetheine + CO2; (R)-4'-phosphopantothenate + L-cysteine + CTP = N-[(R)-4-phosphopantothenoyl]-L-cysteine + CMP + diphosphate + H(+)
- CoaD, Phosphopantetheine adenylyltransferase (COG0669; EC 2.7.7.3): SY85_RS01360 (WP_066401430.1, 158 aa)
  (R)-4'-phosphopantetheine + ATP + H(+) = 3'-dephospho-CoA + diphosphate
- CoaE, Dephospho-CoA kinase (COG0237; EC 2.7.1.24): SY85_RS03955 (WP_066401904.1, 197 aa)
  3'-dephospho-CoA + ATP = ADP + CoA + H(+)
Not found in this genome: PanE (COG1893), aPPS (COG1701), CoaA (COG1072), PanK (COG5146), PoK (COG1829), CAB4 (COG1019)

Pathway or system: Pantothenate/CoA biosynthesis.
